Organism: Beijerinckia indica sub indica ATCC 9039, genome GCF_000019845.1 (Alphaproteobacteria); 1 of 12 orthologous groups of one pathway present.

- TadD, Flp/Tad pilus assembly pilotin TadD, contains TPR repeats (COG5010): BIND_RS01670 (WP_148210527.1, 1107 aa), BIND_RS04360 (WP_012383864.1, 572 aa), BIND_RS09845 (WP_148210608.1, 786 aa), BIND_RS19885 (WP_012383103.1, 307 aa)
Not found in this genome: CpaA (COG4960), CpaB (COG3745), CpaC (COG4964), CpaE (COG4963), CpaF (COG4962), Flp (COG3847), RcpB (COG6008), TadB (COG4965), TadC (COG2064), TadE (COG4961), TadF (COG6007)

Pathway or system: Flp/Tad pili.
